Phytohormone action > auxin > transport > polar auxin transport
Vanilla planifolia, MapMan bin assignment (PLAZA 5.0)

Identifier: 11.2.4.1
Parent bin: Phytohormone action > auxin > transport
Child terms with annotated genes: Phytohormone action > auxin > transport > polar auxin transport > auxin transporter (PIN) (11); Phytohormone action > auxin > transport > polar auxin transport > regulatory kinase (PINOID) (3); Phytohormone action > auxin > transport > polar auxin transport > regulatory protein (BIG) (2)

Phytohormone action > auxin > transport > polar auxin transport > auxin transporter (PIN) (11):
- HPP92_007669
- HPP92_023482
- HPP92_000349
- HPP92_008053
- HPP92_013907
- HPP92_007998
- HPP92_007670
- HPP92_000416
- HPP92_000348
- HPP92_020630
- HPP92_023483

Phytohormone action > auxin > transport > polar auxin transport > regulatory kinase (PINOID) (3):
- HPP92_014002
- HPP92_015675
- HPP92_021809

Phytohormone action > auxin > transport > polar auxin transport > regulatory protein (BIG) (2):
- HPP92_020588
- HPP92_020589
